Metabolic network bigg_Recon3D of Homo sapiens (Human): one group of reactions.

- Methylmalonyl-CoA epimerase/racemase (MMEm): (S)-methylmalonyl-CoA <=> (R)-methylmalonyl-CoA [mitochondrion]. Genes: MCEE
- Ribulose 5-phosphate 3-epimerase (RPE/RPEc): D-ribulose 5-phosphate <=> D-xylulose 5-phosphate [cytoplasm]. Genes: RPE
- Alpha-methylacyl-CoA racemase (AMACRp/RE2624X): (25R)-3alpha,7alpha,12alpha-trihydroxy-5beta-cholestan-26-oyl-CoA <=> (25S)-3alpha,7alpha,12alpha-trihydroxy-5beta-cholestan-26-oyl-CoA [peroxisome]. Genes: AMACR
- Alpha-Methylacyl Coenzyme A Racemase (HMR_1635/RE2624M): (25R)-3alpha,7alpha,12alpha-trihydroxy-5beta-cholestan-26-oyl-CoA <=> (25S)-3alpha,7alpha,12alpha-trihydroxy-5beta-cholestan-26-oyl-CoA [mitochondrion]. Genes: AMACR
- UDP-N-acetylglucosamine 4-epimerase (UAG4Ei): UDP-N-acetyl-alpha-D-galactosamine <=> UDP-N-acetyl-alpha-D-glucosamine [cytoplasm]. Genes: GALE
- UDPglucose 4-epimerase (UDPG4E): UDP-alpha-D-galactose <=> UDP-alpha-D-glucose [cytoplasm]. Genes: GALE
- N-acetylglucosamine 2-epimerase (ACGAM2E): N-acetyl-D-mannosamine <=> N-acetyl-D-glucosamine [cytoplasm]. Genes: RENBP
- Alanine racemase (ALAR): D-alanine <=> L-alanine [cytoplasm]. Genes: PLPBP

Group: Isomerases: racemases and epimerases (EC 5.1)
